Pentose and glucuronate interconversions in Metarhizium robertsii ARSEF 23
Subsystem of Metarhizium_robertsii_ARSEF_23_GCF_000187425.2-O--146.28500620205529 (zoey-rw/soil_microbe_GEMs), a genome-scale metabolic model of Metarhizium robertsii ARSEF 23. It holds 9 reactions and 5 genes.
The model file names no subsystems; reactions are grouped by the subsystem or pathway that their identifiers have in BiGG, VMH, KEGG or MetaCyc, so a group may be only a fragment of its pathway.

1. UTP:D-glucose-1-phosphate uridylyltransferase (2.7.7.9|2.7.7.64)
   alpha-D-glucose 1-phosphate(2-) + H+ + UTP(4-) → diphosphate(3-) + UDP-D-glucose(2-)  (cytosol)
   Genes: XP_007820378.1

2. 2-dehydro-3-deoxy-D-pentonate glycolaldehyde-lyase (pyruvate-forming) (4.1.2.28)
   2-dehydro-3-deoxy-D-xylonate ⇌ pyruvate + glycolaldehyde + H+  (cytosol)

3. 2-dehydro-3-deoxy-D-arabinonate hydro-lyase (2.5-dioxopentanoate-forming) (4.2.1.141)
   2-dehydro-3-deoxy-D-xylonate → 2,5-dioxopentanoate + water + H+  (cytosol)

4. 2.5-dioxopentanoate:NADP+ 5-oxidoreductase (1.2.1.3|1.2.1.26)
   2,5-dioxopentanoate + NADP(3-) + water → 2-oxoglutarate + NADPH(4-) + 2 H+  (cytosol)
   Genes: XP_007819140.1 or XP_007822255.1

5. L-arabinitol:NAD+ 4-oxidoreductase (L-xylulose-forming) (1.1.1.12)
   L-arabinitol + NAD(1-) ⇌ H+ + NADH(2-) + L-xylulose  (cytosol)

6. xylitol:NAD oxidoreductase (1.1.1.15)
   H+ + NADH(2-) + L-xylulose ⇌ NAD(1-) + xylitol  (cytosol)

7. D-arabinitol:NAD+ 2-oxidoreductase (D-ribulose-forming) (1.1.1.250)
   D-arabinitol + NAD(1-) ⇌ H+ + NADH(2-) + D-ribulose  (cytosol)

8. Ribitol:NAD+ 2-oxidoreductase (1.1.1.56)
   NAD(1-) + D-ribitol ⇌ H+ + NADH(2-) + D-ribulose  (cytosol)
   Genes: XP_007823281.1

9. xylitol:NAD+ 2-oxidoreductase (D-xylulose-forming) (1.1.1.9|1.1.1.14)
   NAD(1-) + xylitol ⇌ H+ + NADH(2-) + D-xylulose  (cytosol)
   Genes: XP_007824283.1

Genes: XP_007823281.1, XP_007824283.1, XP_007819140.1, XP_007822255.1, XP_007820378.1